MapMan bin: Cell cycle organisation > organellar DNA replication > type-Ia DNA topoisomerase
Species: Solanum lycopersicum
Database: MapMan bin assignment (PLAZA 5.0)
Identifier: 13.5.4
Parent bin: Cell cycle organisation > organellar DNA replication

Genes assigned to this bin (1):
- LOC101248941 (uncharacterized LOC101248941)
